A KEGG organism pathway
Organism: Nicotiana tabacum (common tobacco) (Eukaryotes > Plants > Eudicots > Nightshade family)
Genes are placed on KEGG's reference pathway by orthology. The organism may not use every step.

Reaction sequence 1 (genes listed for only part of it)
1. (6Z,9Z,12Z,15Z,18Z,21Z)-Tetracosahexaenoyl-CoA => (2E,6Z,9Z,12Z,15Z,18Z,21Z)-Tetracosaheptaenoyl-CoA. (6Z,9Z,12Z,15Z,18Z,21Z)-Tetracosahexaenoyl-CoA + Oxygen <=> (2E,6Z,9Z,12Z,15Z,18Z,21Z)-Tetracosaheptaenoyl-CoA + Hydrogen peroxide (R07934, EC 1.3.3.6). Catalysed by acyl-CoA oxidase: 107762894, 107770800, 107771125, 107783887, 107785996, 107793343, 107803334, Acx1B (107812035), 107813755, 107827551, 107829481, 107830022.
2. (2E,6Z,9Z,12Z,15Z,18Z,21Z)-Tetracosaheptaenoyl-CoA => (3R,6Z,9Z,12Z,15Z,18Z,21Z)-3-Hydroxytetracosahexaenoyl-CoA. Reaction R07935. No gene is listed for this step.
3. (3R,6Z,9Z,12Z,15Z,18Z,21Z)-3-Hydroxytetracosahexaenoyl-CoA => (6Z,9Z,12Z,15Z,18Z,21Z)-3-Oxotetracosahexaenoyl-CoA. Reaction R07936. No gene is listed for this step.
4. (6Z,9Z,12Z,15Z,18Z,21Z)-3-Oxotetracosahexaenoyl-CoA => (4Z,7Z,10Z,13Z,16Z,19Z)-Docosahexaenoyl-CoA. (4Z,7Z,10Z,13Z,16Z,19Z)-Docosahexaenoyl-CoA + Acetyl-CoA <=> CoA + (6Z,9Z,12Z,15Z,18Z,21Z)-3-Oxotetracosahexaenoyl-CoA (R07937, EC 2.3.1.16). Catalysed by acetyl-CoA acyltransferase 1: 107769197, 107770901, 107807744, 107824909.
5. New starting compound: (6Z,9Z,12Z,15Z,18Z)-Tetracosapentaenoyl-CoA => (2E,6Z,9Z,12Z,15Z,18Z)-Tetracosahexaenoyl-CoA. (6Z,9Z,12Z,15Z,18Z)-Tetracosapentaenoyl-CoA + Oxygen <=> (2E,6Z,9Z,12Z,15Z,18Z)-Tetracosahexaenoyl-CoA + Hydrogen peroxide (R07950, EC 1.3.3.6). Catalysed by acyl-CoA oxidase: 107762894, 107770800, 107771125, 107783887, 107785996, 107793343, 107803334, Acx1B, 107813755, 107827551, 107829481, 107830022.
6. (2E,6Z,9Z,12Z,15Z,18Z)-Tetracosahexaenoyl-CoA => (3R,6Z,9Z,12Z,15Z,18Z)-3-Hydroxytetracosapentaenoyl-CoA. Reaction R07951. No gene is listed for this step.
7. (3R,6Z,9Z,12Z,15Z,18Z)-3-Hydroxytetracosapentaenoyl-CoA => (6Z,9Z,12Z,15Z,18Z)-3-Oxotetracosapentaenoyl-CoA. Reaction R07952. No gene is listed for this step.
8. (6Z,9Z,12Z,15Z,18Z)-3-Oxotetracosapentaenoyl-CoA => (4Z,7Z,10Z,13Z,16Z)-Docosapentaenoyl-CoA. (4Z,7Z,10Z,13Z,16Z)-Docosapentaenoyl-CoA + Acetyl-CoA <=> CoA + (6Z,9Z,12Z,15Z,18Z)-3-Oxotetracosapentaenoyl-CoA (R07953, EC 2.3.1.16). Catalysed by acetyl-CoA acyltransferase 1: 107769197, 107770901, 107807744, 107824909.

Further reactions
(4Z,7Z,10Z,13Z,16Z,19Z)-Docosahexaenoyl-CoA => (4Z,7Z,10Z,13Z,16Z,19Z)-Docosahexaenoic acid. (4Z,7Z,10Z,13Z,16Z,19Z)-Docosahexaenoyl-CoA + H2O <=> CoA + (4Z,7Z,10Z,13Z,16Z,19Z)-Docosahexaenoic acid (R08180, EC 3.1.2.2). Catalysed by acyl-coenzyme A thioesterase 1/2/4: 107789411, 107791023.
Palmitoyl-CoA => Hexadecanoic acid. Palmitoyl-CoA + H2O <=> CoA + Hexadecanoic acid (R01274, EC 3.1.2.2). Catalysed by acyl-coenzyme A thioesterase 1/2/4: 107789411, 107791023.
Octadecanoyl-[acyl-carrier protein] => Oleoyl-[acyl-carrier protein]. Octadecanoyl-[acyl-carrier protein] + 2 Reduced ferredoxin + Oxygen + 2 H+ <=> Oleoyl-[acyl-carrier protein] + 2 Oxidized ferredoxin + 2 H2O (R03370, EC 1.14.19.2). Catalysed by acyl-[acyl-carrier protein] desaturase: 107762320, 107774170, 107774635, 107777747, 107790638, 107798854, 107830822.
3-Oxostearoyl-CoA + NADPH + H+ => NADP+ + 3-Hydroxyoctadecanoyl-CoA. 3-Oxostearoyl-CoA + NADPH + H+ <=> 3-Hydroxyoctadecanoyl-CoA + NADP+ (R07759, EC 1.1.1.330). Catalysed by 17beta-estradiol 17-dehydrogenase / very-long-chain 3-oxoacyl-CoA reductase: 107774748, 107802666, 107810489.
3-Hydroxyoctadecanoyl-CoA => (2E)-Octadecenoyl-CoA. 3-Hydroxyoctadecanoyl-CoA <=> (2E)-Octadecenoyl-CoA + H2O (R07760, EC 4.2.1.134). Catalysed by very-long-chain (3R)-3-hydroxyacyl-CoA dehydratase: 107761121, 107779652, 107791219, 107803408, 107809738, 107826616.
NADPH + H+ + (2E)-Octadecenoyl-CoA => Stearoyl-CoA. (2E)-Octadecenoyl-CoA + NADPH + H+ <=> Stearoyl-CoA + NADP+ (R07761, EC 1.3.1.93). Catalysed by very-long-chain enoyl-CoA reductase: 107785715, ER (107796650).
Oleoyl-CoA => (9Z)-Octadecenoic acid. Oleoyl-CoA + H2O <=> CoA + (9Z)-Octadecenoic acid (R08176, EC 3.1.2.2). Catalysed by acyl-coenzyme A thioesterase 1/2/4: 107789411, 107791023.
Links Oleoyl-CoA and Linoleoyl-CoA. Oleoyl-CoA + 2 Ferrocytochrome b5 + Oxygen + 2 H+ <=> Linoleoyl-CoA + 2 Ferricytochrome b5 + 2 H2O (R11043, EC 1.14.19.6). Catalysed by omega-6 fatty acid desaturase / acyl-lipid omega-6 desaturase (Delta-12 desaturase): 107773163, 107797104, 107814090, FAD2 (107823061), 107829678, 107831844.
gamma-Linolenoyl-CoA => (6Z,9Z,12Z)-Octadecatrienoic acid. gamma-Linolenoyl-CoA + H2O <=> CoA + (6Z,9Z,12Z)-Octadecatrienoic acid (R08181, EC 3.1.2.2). Catalysed by acyl-coenzyme A thioesterase 1/2/4: 107789411, 107791023.
Linoleoyl-CoA => Linoleate. Linoleoyl-CoA + H2O <=> CoA + Linoleate (R08177, EC 3.1.2.2). Catalysed by acyl-coenzyme A thioesterase 1/2/4: 107789411, 107791023.
(9Z,12Z,15Z)-Octadecatrienoyl-CoA => (9Z,12Z,15Z)-Octadecatrienoic acid. (9Z,12Z,15Z)-Octadecatrienoyl-CoA + H2O <=> CoA + (9Z,12Z,15Z)-Octadecatrienoic acid (R08178, EC 3.1.2.2). Catalysed by acyl-coenzyme A thioesterase 1/2/4: 107789411, 107791023.
Stearoyl-CoA => Octadecanoic acid. Stearoyl-CoA + H2O <=> CoA + Octadecanoic acid (R08174, EC 3.1.2.2). Catalysed by acyl-coenzyme A thioesterase 1/2/4: 107789411, 107791023.
Eicosanoyl-CoA => Icosanoic acid. Eicosanoyl-CoA + H2O <=> CoA + Icosanoic acid (R08175, EC 3.1.2.2). Catalysed by acyl-coenzyme A thioesterase 1/2/4: 107789411, 107791023.
(5Z,8Z,11Z,14Z,17Z)-Icosapentaenoyl-CoA => (5Z,8Z,11Z,14Z,17Z)-Icosapentaenoic acid. (5Z,8Z,11Z,14Z,17Z)-Icosapentaenoyl-CoA + H2O <=> CoA + (5Z,8Z,11Z,14Z,17Z)-Icosapentaenoic acid (R08179, EC 3.1.2.2). Catalysed by acyl-coenzyme A thioesterase 1/2/4: 107789411, 107791023.
8,11,14-Eicosatrienoyl-CoA => Dihomo-gamma-linolenate. 8,11,14-Eicosatrienoyl-CoA + H2O <=> CoA + Dihomo-gamma-linolenate (R08182, EC 3.1.2.2). Catalysed by acyl-coenzyme A thioesterase 1/2/4: 107789411, 107791023.
Arachidonyl-CoA => Arachidonate. Arachidonyl-CoA + H2O <=> CoA + Arachidonate (R08183, EC 3.1.2.2). Catalysed by acyl-coenzyme A thioesterase 1/2/4: 107789411, 107791023.

The pathway described above: Biosynthesis of unsaturated fatty acids - Nicotiana tabacum (common tobacco)
KEGG pathway nta01040
Class: Metabolism > Lipid metabolism

Modules complete in this genome
Fatty acid elongation in endoplasmic reticulum (M00415)
